pAo_draft (panAsp-GEM): Mannose/Mannitol, Fructose and Sorbose/Sorbitol metabolism
Organism: Aspergillus oryzae
16 reactions and 21 genes.

1. D-Sorbitol dehydrogenase (acceptor) (r285), EC 1.1.99.21
   NADH + L-sorbose → NAD(+) + D-sorbitol  (cytoplasm)
   Genes: AO090001000619;AO090001000620

2. Mannitol-1-phosphate dehydrogenase (r295), EC 1.1.1.17
   D-mannitol 1-phosphate + NAD(+) ⇌ beta-D-fructofuranose 6-phosphate + NADH  (cytoplasm)
   Genes: AO090011000576

3. Mannose-6-phosphate isomerase (r286), EC 5.3.1.8
   D-mannose 6-phosphate ⇌ beta-D-fructofuranose 6-phosphate  (cytoplasm)
   Genes: AO090012000554;AO090012000555 or AO090023000719;AO090023000718 or AO090011000454;AO090011000455

4. 6-phosphofructo-2-kinase (r297), EC 2.7.1.105
   ATP + beta-D-fructofuranose 6-phosphate → ADP + D-fructose 2,6-bisphosphate  (cytoplasm)
   Genes: AO090012000976;AO090012000975 or AO090701000029;AO090701000027

5. Fructose-2,6-bisphosphatase (r299), EC 3.1.3.46
   D-fructose 2,6-bisphosphate + H2O → beta-D-fructofuranose 6-phosphate + phosphate  (cytoplasm)
   Genes: AO090005000443;AO090005000444

6. D-mannonate oxidoreductase (r296), EC 1.1.1.67
   D-mannitol + NAD(+) ⇌ D-fructose + NADH  (cytoplasm)
   Genes: AO090011000230

7. Hexokinase (r290), EC 2.7.1.1
   ATP + D-fructose → ADP + beta-D-fructofuranose 6-phosphate  (cytoplasm)
   Genes: AO090005000002;AO090005000003 or AO090001000710;AO090001000709 or AO090003001508;AO090102000262 or AO090012000259 or AO090005000083

8. Sorbitol dehydrogenase (r304), EC 1.1.1.14
   NAD(+) + D-sorbitol → D-fructose + NADH  (cytoplasm)
   Genes: AO090701000411;AO090103000393 or AO090020000647;AO090038000631

9. Mannitol-1-phosphatase (r289), EC 3.1.3.22
   H2O + D-mannitol 1-phosphate → D-mannitol + phosphate  (cytoplasm)

10. Phosphomannomutase (r300), EC 5.4.2.8
   D-mannose 1-phosphate ⇌ D-mannose 6-phosphate  (cytoplasm)
   Genes: AO090003000030;AO090003000031

11. Mannose-1-phosphate guanylyltransferase (r301), EC 2.7.7.13
   GTP + D-mannose 1-phosphate → GDP-mannose + diphosphate  (cytoplasm)
   Genes: AO090003001069

12. GDP-mannose pyrophosphorylase (r302), EC 2.7.7.22
   GDP + D-mannose 1-phosphate ⇌ GDP-mannose + phosphate  (cytoplasm)
   Genes: AO090003000188;AO090003000189

13. UDP-glucose glycoprotein glucosyltransferase (r303), EC 2.4.1.-
   GDP-mannose → GDP + mannans  (cytoplasm)
   Genes: AO090011000515

14. UDP-glucose glycoprotein glucosyltransferase (r307), EC 2.4.1.-
   GDP-mannose → 1,4-beta-D-mannan + GDP  (cytoplasm)
   Genes: AO090011000515

15. Endo-1,4-beta-mannosidase (r308), EC 3.2.1.78
   1,4-beta-D-mannan → D-mannose  (cytoplasm)
   Genes: AO090010000122;AO090038000444;AO090010000123

16. Hexokinase (r310), EC 2.7.1.1
   ATP + D-mannose → ADP + D-mannose 6-phosphate  (cytoplasm)
   Genes: AO090005000002;AO090005000003 or AO090001000710;AO090001000709 or AO090003001508;AO090102000262 or AO090012000259 or AO090005000083

Genes: AO090001000619;AO090001000620, AO090012000554;AO090012000555, AO090023000719;AO090023000718, AO090011000454;AO090011000455, AO090005000002;AO090005000003, AO090001000710;AO090001000709, AO090003001508;AO090102000262, AO090012000259, AO090005000083, AO090011000576, AO090011000230, AO090012000976;AO090012000975, AO090701000029;AO090701000027, AO090005000443;AO090005000444, AO090003000030;AO090003000031, AO090003001069, AO090003000188;AO090003000189, AO090011000515, AO090701000411;AO090103000393, AO090020000647;AO090038000631, AO090010000122;AO090038000444;AO090010000123